Fatty acid beta-oxidation in Pseudochrobactrum asaccharolyticum

Class: Lipid metabolism. Proteins placed by automatic annotation (unreviewed entries).

Member: 3-hydroxyacyl-CoA dehydrogenase (EC 1.1.1.35). Genes: DFR47_10765 (A0A366DQ11), DFR47_103272 (A0A366E2S1), DFR47_10126 (A0A366E7T0)
  a (3S)-3-hydroxyacyl-CoA + NAD(+) = a 3-oxoacyl-CoA + NADH + H(+) [RHEA:22432]
